Peptidoglycan biosynthesis in Noviherbaspirillum denitrificans

Class: Cell wall biogenesis. Proteins placed by automatic annotation (unreviewed entries).

Member: UDP-N-acetylmuramate dehydrogenase (EC 1.3.1.98). Genes: murB (AYR66_09575, A0A254TEG2)
  UDP-N-acetyl-alpha-D-muramate + NADP(+) = UDP-N-acetyl-3-O-(1-carboxyvinyl)-alpha-D-glucosamine + NADPH + H(+) [RHEA:12248]
Member: glutamate racemase (EC 5.1.1.3). Genes: murI (AYR66_09385, A0A254TED3)
  L-glutamate = D-glutamate [RHEA:12813]
Member: UDP-N-acetylmuramoyl-L-alanine--D-glutamate ligase (EC 6.3.2.9). Genes: murD (AYR66_15815, A0A254TQF8)
  UDP-N-acetyl-alpha-D-muramoyl-L-alanine + D-glutamate + ATP = UDP-N-acetyl-alpha-D-muramoyl-L-alanyl-D-glutamate + ADP + phosphate + H(+) [RHEA:16429]
Member: UDP-N-acetylglucosamine 1-carboxyvinyltransferase (EC 2.5.1.7). Genes: murA (AYR66_11515, A0A254TBJ9)
  phosphoenolpyruvate + UDP-N-acetyl-alpha-D-glucosamine = UDP-N-acetyl-3-O-(1-carboxyvinyl)-alpha-D-glucosamine + phosphate [RHEA:18681]
Member: peptidoglycan glycosyltransferase (EC 2.4.99.28). Genes: mtgA (AYR66_05525, A0A254T8Q1), AYR66_06780 (A0A254T9A4), AYR66_06415 (A0A254TAK1), AYR66_09150 (A0A254TAQ6), ftsW (AYR66_15820, A0A254THE4), AYR66_25360 (A0A254TQY8)
  [GlcNAc-(1->4)-Mur2Ac(oyl-L-Ala-gamma-D-Glu-L-Lys-D-Ala-D-Ala)](n)-di-trans,octa-cis-undecaprenyl diphosphate + beta-D-GlcNAc-(1->4)-Mur2Ac(oyl-L-Ala-gamma-D-Glu-L-Lys-D-Ala-D-Ala)-di-trans,octa-cis-undecaprenyl diphosphate = [GlcNAc-(1->4)-Mur2Ac(oyl-L-Ala-gamma-D-Glu-L-Lys-D-Ala-D-Ala)](n+1)-di-trans,octa-cis-undecaprenyl diphosphate + di-trans,octa-cis-undecaprenyl diphosphate + H(+) [RHEA:23708]
Member: UDP-N-acetylmuramoyl-tripeptide--D-alanyl-D-alanine ligase (EC 6.3.2.10). Genes: murF (AYR66_15805, A0A254TDK1)
  D-alanyl-D-alanine + UDP-N-acetyl-alpha-D-muramoyl-L-alanyl-gamma-D-glutamyl-meso-2,6-diaminopimelate + ATP = UDP-N-acetyl-alpha-D-muramoyl-L-alanyl-gamma-D-glutamyl-meso-2,6-diaminopimeloyl-D-alanyl-D-alanine + ADP + phosphate + H(+) [RHEA:28374]
Member: phospho-N-acetylmuramoyl-pentapeptide-transferase (EC 2.7.8.13). Genes: mraY (AYR66_15810, A0A254TDK8)
  UDP-N-acetyl-alpha-D-muramoyl-L-alanyl-gamma-D-glutamyl-meso-2,6-diaminopimeloyl-D-alanyl-D-alanine + di-trans,octa-cis-undecaprenyl phosphate = di-trans,octa-cis-undecaprenyl diphospho-N-acetyl-alpha-D-muramoyl-L-alanyl-D-glutamyl-meso-2,6-diaminopimeloyl-D-alanyl-D-alanine + UMP [RHEA:28386]
Member: undecaprenyldiphospho-muramoylpentapeptide beta-N-acetylglucosaminyltransferase (EC 2.4.1.227). Genes: murG (AYR66_15825, A0A254TJG1)
  di-trans,octa-cis-undecaprenyl diphospho-N-acetyl-alpha-D-muramoyl-L-alanyl-D-glutamyl-meso-2,6-diaminopimeloyl-D-alanyl-D-alanine + UDP-N-acetyl-alpha-D-glucosamine = di-trans,octa-cis-undecaprenyl diphospho-[N-acetyl-alpha-D-glucosaminyl-(1->4)]-N-acetyl-alpha-D-muramoyl-L-alanyl-D-glutamyl-meso-2,6-diaminopimeloyl-D-alanyl-D-alanine + UDP + H(+) [RHEA:31227]
Other members. Genes: AYR66_07815 (A0A254T9U0), ftsI (AYR66_07940, A0A254T9X3), murJ (AYR66_00855, A0A254TDH8), mrdA (AYR66_16290, A0A254TDS4), AYR66_24165 (A0A254THL7), AYR66_17945 (A0A254TMZ8), AYR66_15800 (A0A254TNG8)
